Proline biosynthesis in Bartonella quintana Toulouse

Genome GCF_000046685.1 (Alphaproteobacteria); 3 of 4 orthologous groups present.

- ProB, Glutamate 5-kinase (COG0263; EC 2.7.2.11): BQ_RS00735 (WP_011178968.1, 384 aa)
  L-glutamate + ATP = L-glutamyl 5-phosphate + ADP
- ProA, Gamma-glutamyl phosphate reductase (COG0014; EC 1.2.1.41): BQ_RS00740 (WP_034450718.1, 418 aa)
  L-glutamate 5-semialdehyde + phosphate + NADP(+) = L-glutamyl 5-phosphate + NADPH + H(+)
- ProC, Pyrroline-5-carboxylate reductase (COG0345; EC 1.5.1.2): BQ_RS04790 (WP_011179671.1, 266 aa)
  (1) L-proline + NAD(+) = (S)-1-pyrroline-5-carboxylate + NADH + 2 H(+). (2) L-proline + NADP(+) = (S)-1-pyrroline-5-carboxylate + NADPH + 2 H(+)
Not found in this genome: OCDMu (COG2423)
